EMBL GEMs Flavobacterium fontis DSM 25660: Murein Biosynthesis
Organism: Flavobacterium fontis DSM 25660
8 reactions and 6 genes.
The model file names no subsystems; reactions are grouped by the subsystem or pathway that their identifiers have in BiGG, VMH, KEGG or MetaCyc, so a group may be only a fragment of its pathway.

1. Murein D,D-carboxypeptidase (murein5p3p) (periplasm), EC 3.4.16.4
   H2O + Two linked disacharide pentapeptide and tripeptide murein units (uncrosslinked, middle of chain) => D-Alanine + Two linked disacharide tetrapeptide and tripeptide murein units (uncrosslinked, middle of chain)  (periplasm)

2. Murein polymerizing transglycosylase
   2 Undecaprenyl-diphospho-N-acetylmuramoyl-(N-acetylglucosamine)-L-ala-D-glu-meso-2,6-diaminopimeloyl-D-ala-D-ala [cytosol] => 2 H+ [cytosol] + 2 Undecaprenyl diphosphate [cytosol] + Two linked disacharide pentapeptide murein units (uncrosslinked, middle of chain) [periplasm]
   Genes: WP_073360426.1 or WP_073362008.1 or WP_073363070.1 or WP_083544735.1

3. Murein crosslinking transpeptidase 1A:(A2pm->D-ala) (periplasm)
   Two linked disacharide pentapeptide murein units (uncrosslinked, middle of chain) => D-Alanine + Two disacharide linked murein units, pentapeptide crosslinked tetrapeptide (A2pm->D-ala) (middle of chain)  (periplasm)
   Genes: WP_073360426.1 or WP_073361566.1

4. Murein D,D-carboxypeptidase (murein5px4p) (periplasm), EC 3.4.16.4
   H2O + Two disacharide linked murein units, pentapeptide crosslinked tetrapeptide (A2pm->D-ala) (middle of chain) => D-Alanine + Two disacharide linked murein units, tetrapeptide corsslinked tetrapeptide (A2pm->D-ala) (middle of chain)  (periplasm)

5. Murein crosslinking transpeptidase 1B:(A2pm->A2pm) (periplasm)
   Two linked disacharide pentapeptide murein units (uncrosslinked, middle of chain) => D-Alanyl-D-alanine + Two disacharide linked murein units, pentapeptide corsslinked tripeptide (A2pm->A2pm) (middle of chain)  (periplasm)
   Genes: WP_073360426.1 or WP_073361566.1

6. Murein polymerizing transglycosylase 2 (three linked units)
   Undecaprenyl-diphospho-N-acetylmuramoyl-(N-acetylglucosamine)-L-ala-D-glu-meso-2,6-diaminopimeloyl-D-ala-D-ala [cytosol] + Two linked disacharide pentapeptide murein units (uncrosslinked, middle of chain) [periplasm] => H+ [cytosol] + Undecaprenyl diphosphate [cytosol] + Three linked disacharide pentapeptide murein units (uncrosslinked, middle of chain) [periplasm]
   Genes: WP_073360426.1 or WP_073361186.1 or WP_083544735.1

7. Murein crosslinking transpeptidase 1A:(A2pm->D-ala) (periplasm)
   Three linked disacharide pentapeptide murein units (uncrosslinked, middle of chain) => 2 D-Alanine + Three disacharide linked murein units (pentapeptide crosslinked tetrapeptide (A2pm->D-ala) tetrapeptide corsslinked tetrapeptide (A2pm->D-ala)) (middle of chain)  (periplasm)
   Genes: WP_073360426.1 or WP_073361566.1

8. Murein D,D-carboxypeptidase (murein5px4px4p) (periplasm), EC 3.4.16.4
   H2O + Three disacharide linked murein units (pentapeptide crosslinked tetrapeptide (A2pm->D-ala) tetrapeptide corsslinked tetrapeptide (A2pm->D-ala)) (middle of chain) => D-Alanine + Three disacharide linked murein units (tetrapeptide crosslinked tetrapeptide (A2pm->D-ala) & tetrapeptide corsslinked tetrapeptide (A2pm->D-ala)) (middle of chain)  (periplasm)

Genes: WP_073360426.1, WP_073361566.1, WP_073362008.1, WP_073363070.1, WP_083544735.1, WP_073361186.1